Menaquinone biosynthesis in Sphingorhabdus lacus

Class: Quinol/quinone metabolism. Proteins placed by automatic annotation (unreviewed entries).

Sub-pathway: menaquinol from 1,4-dihydroxy-2-naphthoate
Step 2 of 2: demethylmenaquinone methyltransferase (EC 2.1.1.163); 2-methoxy-6-polyprenyl-1,4-benzoquinol methylase (EC 2.1.1.201). Genes: ubiE (EUU25_01285, A0A6I6L5Z4)
  a 2-demethylmenaquinol + S-adenosyl-L-methionine = a menaquinol + S-adenosyl-L-homocysteine + H(+) [RHEA:42640]
  a 2-methoxy-6-(all-trans-polyprenyl)benzene-1,4-diol + S-adenosyl-L-methionine = a 5-methoxy-2-methyl-3-(all-trans-polyprenyl)benzene-1,4-diol + S-adenosyl-L-homocysteine + H(+) [RHEA:28286]
